matairesinol biosynthesis

Organism: Zea mays Oh43
Source: MaizeGDB_E2P2_Oh43 E2P2 pathway table (computationally predicted pathway/genome database)

Identifier: PWY-5466
Pathway class: Lignan Biosynthesis
Linked pathways: (+)-pinoresinol -> sesamin biosynthesis; coniferyl alcohol -> phenylpropanoid biosynthesis
Evidence in the reference record: computational

Summary (from the reference record of this pathway):
General background: Lignans are a group of dimeric and/or oligomeric plant natural compounds of phenylpropanoid origin. They represent a structurally highly diverse compound class that is characterized by a 8,8'-linkage found in the C6-C3 dimers of coniferyl alcohol or other cinnamoyl alcohols although other interunit linkages (e.g. 8-5', 8-O-4) may also occur. Lignans and lignins are biosynthesized in two major branches which descend from the phenylpropanoid pathway. During the conquest of land this pathway has been substantially advanced with consequences for derivative biosyntheses such as for lignins/lignans, hydrolyzable and condensed tannins and flavonoids. Lignans are widespread among the plant kingdom but have not been found in aquatic plants such as algae indicating their crucial contribution to adaptation and fitness of terrestrial plants [PMID 11423139]. The structural biopolymers lignins and lignans accomplish different tasks in plants, lignins are involved in structural support and lignans have been attributed to protection and defense as their primary physiological functions. Taken together lignins and lignans count for about 30% of carbon in vascular plants. Beside their recognized functions as defense compounds in plants some lignans have attracted the attention of scientists because of their application in medicine and human health. Lignans possess most effective health protective and curative properties and have been employed as antioxidants [PMID 14995053], anti-carcinogenic agents [PMID 10800470] [PMID 16311631] and phytoestrogens [PMID 15377220]. Lignans can be subdivided into several structural subfamilies. The matairesinol pathway is an excellent example for a pathway that not only contains several types of lignans but also gives rise to other lignan subfamilies. (+)-pinoresinol (a furofuran) is sequentially converted to (+)-lariciresinol (a benzylaryltetrahydrofuran), (-)-secoisolariciresinol (a dibenzylbutane) and (-)-matairesinol (a dibenzylbutyrolactone) which is an intermediate in the biosynthetic route towards podophyllotoxin (an aryltetrahydronaphthalene) (compare 6-methoxypodophyllotoxin biosynthesis). About the pathway: Most lignans are optically active which results from the stereo-specific linkage that builds the various dimers. The unique protein that mediates the regio- and stereospecificity of bimolecular phenoxy radical coupling to generate oligomeric lignans and polymeric lignins has been identified and characterized [PMID 8994027]. It could be demonstrated that this protein forms a multigene family in plants [PMID 12359517] which are not limited to the formation of lignans but has been found to be involved in other biosyntheses of various phenolics employing corresponding radicals. The protein named 'dirigent protein' (DP) does not express any catalytic activity and serves only to bind and orientate the coniferyl alcohol-derived free radicals [PMID 10859176] [PMID 16023845]. The first step of the biosynthesis therefore includes two proteins, one enzyme which may be a unspecific oxidase and/or laccase and the dirigent protein mediating the radical-radical coupling with two coniferyl alcohol radical substrates [PMID 12135368] [PMID 14992596]. Two distinct enzyme classes of (+)-pinoresinol/(+)-lariciresinol reductase (PLR) have been identified that catalyze the second step in the matairesinol biosynthesis. Those enzymes are bifunctional and catalyze the enantioselective reduction of (+)-pinoresinol and (+)-lariciresinol towards (-)-secoisolaricinol as discovered in Forsythia [PMID 8910615] - left branch of the pathway- or engenders the formation of the opposite enantiomer (+)-secoisolariciresinol from (-)-pinoresinol and (-)-lariciresinol intermediates as demonstrated in western red cedar [PMID 9872995] - right branch of the pathway. Those enantiospecific enzymes have also been found in different species of the same genus [PMID 15949826]. Another bifunctional enzyme, i.e. (-)-secoisolariciresinol dehydrogenase (SDH) affords the formation of (-)-matairesinol [PMID 2037574] via the stable intermediate (-)-lactol [PMID 11278426]. The reaction mechanism was investigated in detail by means of the crystallized protein and it was shown that a catalytic triad with a strictly conserved tyrosine residue [PMID 15653677] was essential for catalytic activity [PMID 16493463].

Reaction steps:
1. 2 coniferyl alcohol + hydrogen peroxide => 2 coniferyl alcohol radical + 2 H2O (EC 1.11.1.7; RXN-17352)
   enzyme: peroxidase, encoded by Zm00039ab001590, Zm00039ab004570, Zm00039ab010240, Zm00039ab010260, Zm00039ab010270, Zm00039ab010440, Zm00039ab018390, Zm00039ab018400, Zm00039ab021180, Zm00039ab022310, Zm00039ab024310, Zm00039ab025850, Zm00039ab037140, Zm00039ab043730, Zm00039ab043750, Zm00039ab047770, Zm00039ab058670, Zm00039ab058700, Zm00039ab068160, Zm00039ab068600, Zm00039ab076400, Zm00039ab076420, Zm00039ab076430, Zm00039ab076450, Zm00039ab076460, Zm00039ab080980, Zm00039ab083610, Zm00039ab086160, Zm00039ab089760, Zm00039ab096290, Zm00039ab102890, Zm00039ab110640, Zm00039ab110650, Zm00039ab110660, Zm00039ab112050, Zm00039ab112060, Zm00039ab118880, Zm00039ab129600, Zm00039ab129900, Zm00039ab130910, Zm00039ab130920, Zm00039ab130930, Zm00039ab132260, Zm00039ab132310, Zm00039ab140350, Zm00039ab141910, Zm00039ab141920, Zm00039ab152700, Zm00039ab159250, Zm00039ab170490, Zm00039ab183040, Zm00039ab198880, Zm00039ab199350, Zm00039ab199360, Zm00039ab209560, Zm00039ab212410, Zm00039ab219030, Zm00039ab227400, Zm00039ab229140, Zm00039ab230000, Zm00039ab230960, Zm00039ab230970, Zm00039ab230980, Zm00039ab230990, Zm00039ab243720, Zm00039ab243740, Zm00039ab243760, Zm00039ab243770, Zm00039ab246000, Zm00039ab256680, Zm00039ab259430, Zm00039ab266240, Zm00039ab269600, Zm00039ab275600, Zm00039ab281430, Zm00039ab286360, Zm00039ab286790, Zm00039ab287900, Zm00039ab287930, Zm00039ab289860, Zm00039ab297580, Zm00039ab297590, Zm00039ab304240, Zm00039ab304250, Zm00039ab304260, Zm00039ab304270, Zm00039ab322400, Zm00039ab322410, Zm00039ab322470, Zm00039ab328700, Zm00039ab332600, Zm00039ab335540, Zm00039ab335560, Zm00039ab335570, Zm00039ab335580, Zm00039ab335600, Zm00039ab335620, Zm00039ab337290, Zm00039ab337310, Zm00039ab337320, Zm00039ab337330, Zm00039ab339080, Zm00039ab340010, Zm00039ab340340, Zm00039ab340350, Zm00039ab345380, Zm00039ab347740, Zm00039ab347760, Zm00039ab349430, Zm00039ab355090, Zm00039ab356440, Zm00039ab358110, Zm00039ab362600, Zm00039ab362610, Zm00039ab362620, Zm00039ab389310, Zm00039ab389320, Zm00039ab390660, Zm00039ab391780, Zm00039ab391810, Zm00039ab391820, Zm00039ab394860, Zm00039ab398610, Zm00039ab398630, Zm00039ab401400, Zm00039ab402850, Zm00039ab407300, Zm00039ab411310, Zm00039ab419470, Zm00039ab421240, Zm00039ab426440, Zm00039ab426460, Zm00039ab426490, Zm00039ab426500, Zm00039ab426540, Zm00039ab426550, Zm00039ab426560, Zm00039ab426570, Zm00039ab431840, Zm00039ab435320, Zm00039ab440880, Zm00039ab443880
2. 4 coniferyl alcohol + dioxygen => 4 coniferyl alcohol radical + 2 H2O (EC 1.10.3.2; RXN-17351)
   enzyme: laccase, encoded by Zm00039ab012580, Zm00039ab014250, Zm00039ab114920, Zm00039ab116170, Zm00039ab128470, Zm00039ab149350, Zm00039ab149360, Zm00039ab149750, Zm00039ab149780, Zm00039ab149790, Zm00039ab150750, Zm00039ab167820, Zm00039ab170650, Zm00039ab198480, Zm00039ab199250, Zm00039ab260330, Zm00039ab295510, Zm00039ab304050, Zm00039ab317390, Zm00039ab375770, Zm00039ab376380, Zm00039ab417180, Zm00039ab425200, Zm00039ab441170
3. 2 coniferyl alcohol radical => (+)-pinoresinol (EC 1.10.3.-; RXN-8677)
   no enzyme is linked to this step in the database
   follows step 1
4. H+ + (+)-pinoresinol + NADPH => (+)-lariciresinol + NADP+ (EC 1.23.1.1; RXN-8678)
   enzyme: (+)-pinoresinol reductase, encoded by Zm00039ab139740, Zm00039ab139750, Zm00039ab174870, Zm00039ab249970, Zm00039ab281860, Zm00039ab347430, Zm00039ab348090, Zm00039ab420880
5. (+)-lariciresinol + NADPH + H+ => (-)-secoisolariciresinol + NADP+ (EC 1.23.1.2; RXN-8679)
   enzyme: (+)-lariciresinol reductase, encoded by Zm00039ab139750, Zm00039ab174870, Zm00039ab249970, Zm00039ab281860
6. (-)-secoisolariciresinol + NAD+ => H+ + (3R,4R)-3,4-bis(4-hydroxy-3-methoxybenzyl)tetrahydro-2-furanol + NADH (EC 1.1.1; RXN-8680)
   no enzyme is linked to this step in the database
7. (3R,4R)-3,4-bis(4-hydroxy-3-methoxybenzyl)tetrahydro-2-furanol + NAD+ => H+ + (-)-matairesinol + NADH (EC 1.1.1.-; RXN-8681)
   no enzyme is linked to this step in the database
8. 2 coniferyl alcohol radical => (-)-pinoresinol (RXN-17353)
   no enzyme is linked to this step in the database
   follows step 2, 1
9. (-)-pinoresinol + NADPH + H+ => (-)-lariciresinol + NADP+ (EC 1.23.1.3; RXN-8683)
   enzyme: (-)-pinoresinol reductase, encoded by Zm00039ab109360, Zm00039ab347430, Zm00039ab348090, Zm00039ab420880, Zm00039ab426960
10. (-)-lariciresinol + NADPH + H+ => (+)-secoisolariciresinol + NADP+ (EC 1.23.1.4; RXN-8684)
   enzyme: (-)-lariciresinol reductase, encoded by Zm00039ab109360, Zm00039ab139740

Genes (176): Zm00039ab001590, Zm00039ab004570, Zm00039ab010240, Zm00039ab010260, Zm00039ab010270, Zm00039ab010440, Zm00039ab018390, Zm00039ab018400, Zm00039ab021180, Zm00039ab022310, Zm00039ab024310, Zm00039ab025850, Zm00039ab037140, Zm00039ab043730, Zm00039ab043750, Zm00039ab047770, Zm00039ab058670, Zm00039ab058700, Zm00039ab068160, Zm00039ab068600, Zm00039ab076400, Zm00039ab076420, Zm00039ab076430, Zm00039ab076450, Zm00039ab076460, Zm00039ab080980, Zm00039ab083610, Zm00039ab086160, Zm00039ab089760, Zm00039ab096290, Zm00039ab102890, Zm00039ab110640, Zm00039ab110650, Zm00039ab110660, Zm00039ab112050, Zm00039ab112060, Zm00039ab118880, Zm00039ab129600, Zm00039ab129900, Zm00039ab130910, Zm00039ab130920, Zm00039ab130930, Zm00039ab132260, Zm00039ab132310, Zm00039ab140350, Zm00039ab141910, Zm00039ab141920, Zm00039ab152700, Zm00039ab159250, Zm00039ab170490, Zm00039ab183040, Zm00039ab198880, Zm00039ab199350, Zm00039ab199360, Zm00039ab209560, Zm00039ab212410, Zm00039ab219030, Zm00039ab227400, Zm00039ab229140, Zm00039ab230000, Zm00039ab230960, Zm00039ab230970, Zm00039ab230980, Zm00039ab230990, Zm00039ab243720, Zm00039ab243740, Zm00039ab243760, Zm00039ab243770, Zm00039ab246000, Zm00039ab256680, Zm00039ab259430, Zm00039ab266240, Zm00039ab269600, Zm00039ab275600, Zm00039ab281430, Zm00039ab286360, Zm00039ab286790, Zm00039ab287900, Zm00039ab287930, Zm00039ab289860, Zm00039ab297580, Zm00039ab297590, Zm00039ab304240, Zm00039ab304250, Zm00039ab304260, Zm00039ab304270, Zm00039ab322400, Zm00039ab322410, Zm00039ab322470, Zm00039ab328700, Zm00039ab332600, Zm00039ab335540, Zm00039ab335560, Zm00039ab335570, Zm00039ab335580, Zm00039ab335600, Zm00039ab335620, Zm00039ab337290, Zm00039ab337310, Zm00039ab337320, Zm00039ab337330, Zm00039ab339080, Zm00039ab340010, Zm00039ab340340, Zm00039ab340350, Zm00039ab345380, Zm00039ab347740, Zm00039ab347760, Zm00039ab349430, Zm00039ab355090, Zm00039ab356440, Zm00039ab358110, Zm00039ab362600, Zm00039ab362610, Zm00039ab362620, Zm00039ab389310, Zm00039ab389320, Zm00039ab390660, Zm00039ab391780, Zm00039ab391810, Zm00039ab391820, Zm00039ab394860, Zm00039ab398610, Zm00039ab398630, Zm00039ab401400, Zm00039ab402850, Zm00039ab407300, Zm00039ab411310, Zm00039ab419470, Zm00039ab421240, Zm00039ab426440, Zm00039ab426460, Zm00039ab426490, Zm00039ab426500, Zm00039ab426540, Zm00039ab426550, Zm00039ab426560, Zm00039ab426570, Zm00039ab431840, Zm00039ab435320, Zm00039ab440880, Zm00039ab443880, Zm00039ab012580, Zm00039ab014250, Zm00039ab114920, Zm00039ab116170, Zm00039ab128470, Zm00039ab149350, Zm00039ab149360, Zm00039ab149750, Zm00039ab149780, Zm00039ab149790, Zm00039ab150750, Zm00039ab167820, Zm00039ab170650, Zm00039ab198480, Zm00039ab199250, Zm00039ab260330, Zm00039ab295510, Zm00039ab304050, Zm00039ab317390, Zm00039ab375770, Zm00039ab376380, Zm00039ab417180, Zm00039ab425200, Zm00039ab441170, Zm00039ab139740, Zm00039ab139750, Zm00039ab174870, Zm00039ab249970, Zm00039ab281860, Zm00039ab347430, Zm00039ab348090, Zm00039ab420880, Zm00039ab109360, Zm00039ab426960
